Aromatic amino acid biosynthesis in Kocuria rhizophila DC2201

Genome GCF_000010285.1 (Actinomycetota); 16 of 23 orthologous groups present.

- AroG2, 3-deoxy-D-arabino-heptulosonate 7-phosphate (DAHP) synthase (COG3200; EC 2.5.1.54): KRH_RS07355 (WP_012398566.1, 464 aa)
  D-erythrose 4-phosphate + phosphoenolpyruvate + H2O = 7-phospho-2-dehydro-3-deoxy-D-arabino-heptonate + phosphate
- AroB, 3-dehydroquinate synthetase (COG0337; EC 4.2.3.4): KRH_RS06560 (WP_012398408.1, 361 aa)
  7-phospho-2-dehydro-3-deoxy-D-arabino-heptonate = 3-dehydroquinate + phosphate
- AroQ, 3-dehydroquinate dehydratase (COG0757; EC 4.2.1.10): KRH_RS02205 (WP_041297280.1, 148 aa)
  3-dehydroquinate = 3-dehydroshikimate + H2O
- AroE, Shikimate 5-dehydrogenase (COG0169; EC 1.1.1.25): KRH_RS06575 (WP_012398411.1, 308 aa)
  shikimate + NADP(+) = 3-dehydroshikimate + NADPH + H(+)
- AroK, Shikimate kinase (COG0703; EC 2.7.1.71): KRH_RS06565 (WP_012398409.1, 185 aa)
  shikimate + ATP = 3-phosphoshikimate + ADP + H(+)
- AroA, 5-enolpyruvylshikimate-3-phosphate synthase (COG0128; EC 2.5.1.19): KRH_RS04540 (WP_012398008.1, 445 aa)
  3-phosphoshikimate + phosphoenolpyruvate = 5-O-(1-carboxyvinyl)-3-phosphoshikimate + phosphate
- AroC, Chorismate synthase (COG0082; EC 4.2.3.5): KRH_RS06570 (WP_012398410.1, 416 aa)
  5-O-(1-carboxyvinyl)-3-phosphoshikimate = chorismate + phosphate
- PheA, Chorismate mutase (COG1605; EC 5.4.99.5): KRH_RS04250 (WP_041297319.1, 126 aa)
  chorismate = prephenate
- PheA2, Prephenate dehydratase (COG0077; EC 4.2.1.51): KRH_RS09605 (WP_012399009.1, 333 aa)
  prephenate + H(+) = 3-phenylpyruvate + CO2 + H2O
- TyrA, Prephenate dehydrogenase (COG0287; EC 1.3.1.12): KRH_RS07475 (WP_012398590.1, 372 aa)
  prephenate + NAD(+) = 3-(4-hydroxyphenyl)pyruvate + CO2 + NADH
- TrpE, Anthranilate/para-aminobenzoate synthases component I (COG0147): KRH_RS05760 (WP_012398245.1, 516 aa), KRH_RS11415 (WP_226905802.1, 814 aa)
- PabA, Anthranilate/para-aminobenzoate synthase component II (glutamine amidotransferase) (COG0512): KRH_RS10225 (WP_012399136.1, 213 aa)
- TrpD, Anthranilate phosphoribosyltransferase glycosyltransferase domain (COG0547; EC 2.4.2.18): KRH_RS06265 (WP_012398347.1, 351 aa)
  N-(5-phospho-beta-D-ribosyl)anthranilate + diphosphate = 5-phospho-alpha-D-ribose 1-diphosphate + anthranilate
- TrpC, Indole-3-glycerol phosphate synthase (COG0134; EC 4.1.1.48): KRH_RS05775 (WP_012398248.1, 719 aa)
  1-(2-carboxyphenylamino)-1-deoxy-D-ribulose 5-phosphate + H(+) = (1S,2R)-1-C-(indol-3-yl)glycerol 3-phosphate + CO2 + H2O
- TrpA, Tryptophan synthase alpha chain (COG0159; EC 4.2.1.20): KRH_RS05780 (WP_105590607.1, 255 aa)
  (1S,2R)-1-C-(indol-3-yl)glycerol 3-phosphate + L-serine = D-glyceraldehyde 3-phosphate + L-tryptophan + H2O
- TrpB, Tryptophan synthase beta chain (COG0133; EC 4.2.1.20): KRH_RS05775 (WP_012398248.1, 719 aa)
  (1S,2R)-1-C-(indol-3-yl)glycerol 3-phosphate + L-serine = D-glyceraldehyde 3-phosphate + L-tryptophan + H2O
Not found in this genome: AroGA (COG2876), AroG1 (COG0722), AroD (COG0710), AroK2 (COG1685), AroH (COG4401), TrpF (COG0135), TrpB2 (COG1350)
